Metabolic network rhea_MOUSE of Mus musculus (Mouse): one group of reactions.

- adenosylhomocysteinase: S-adenosyl-L-homocysteine + H2O <=> adenosine + L-homocysteine [generic compartment 1]. Genes: Ahcyl2 or Ahcy

Group: Hydrolases: acting on carbon-sulfur bonds (EC 3.13)
